One subsystem of EMBL GEMs Alcanivorax nanhaiticus 19 m 6, a genome-scale metabolic model of Alcanivorax nanhaiticus 19 m 6: 3 reactions and 1 gene.
The model file names no subsystems; reactions are grouped by the subsystem or pathway that their identifiers have in BiGG, VMH, KEGG or MetaCyc, so a group may be only a fragment of its pathway.

1. Allantoin transport in via proton symport
   Allantoin [extracellular space] + H+ [extracellular space] <-> Allantoin [cytosol] + H+ [cytosol]

2. Deoxyadenosine kinase, EC 2.7.1.76
   ATP + Deoxyadenosine -> ADP + DAMP + H+  (cytosol)

3. Deoxyguanosine kinase, EC 2.7.1.113, 2.7.1.145, 2.7.1.74
   ATP + Deoxyguanosine -> ADP + DGMP + H+  (cytosol)
   Genes: WP_052041461.1

Subsystem: Purine metabolism